Organism: Desulfosporosinus youngiae DSM 17734. Proteins placed by automatic annotation (unreviewed entries).

Member. Genes: DesyoDRAFT_1010 (H5XT75), DesyoDRAFT_2346 (H5XUX4), DesyoDRAFT_3763 (H5XWV0), DesyoDRAFT_3128 (H5Y559), DesyoDRAFT_3953 (H5Y5Y7)
  butanoate + acetyl-CoA = butanoyl-CoA + acetate [RHEA:30071]
Other members. Genes: DesyoDRAFT_2344 (H5XUX2), DesyoDRAFT_3767 (H5XWV4), DesyoDRAFT_1038 (H5Y212), DesyoDRAFT_2720 (H5Y4N9), DesyoDRAFT_3331 (H5Y5B0)

Pathway: butanoate metabolism (lipid metabolism) in Desulfosporosinus youngiae DSM 17734.
